DNA replication in Scytalopus superciliaris

Class: Genetic information processing. Proteins placed by automatic annotation (unreviewed entries).

Member: ribonucleoside-diphosphate reductase (EC 1.17.4.1). Genes: Rrm1_1 (SCYSUP_R04284, A0A7L1Y5E5)
  a 2'-deoxyribonucleoside 5'-diphosphate + [thioredoxin]-disulfide + H2O = a ribonucleoside 5'-diphosphate + [thioredoxin]-dithiol [RHEA:23252]
